Organism: Agromyces albus. Proteins placed by automatic annotation (unreviewed entries).

Other members. Genes: efp (ESP51_11630, A0A4Q2L0T0)

Pathway: polypeptide chain elongation (protein biosynthesis) in Agromyces albus.
